Organism: Rhodococcus rhodnii LMG 5362. Proteins placed by automatic annotation (unreviewed entries).

Other members. Genes: Rrhod_1555 (R7WP49), Rrhod_0269 (R7WT61)

Pathway: phospholipid metabolism (lipid metabolism) in Rhodococcus rhodnii LMG 5362.
